A KEGG organism pathway
Organism: Salinivirga cyanobacteriivorans (Prokaryotes > Bacteria > Bacteroidota > Salinivirga)
The steps and any description are KEGG's general ones. This genome's genes are matched to them by orthology.

## Reaction sequence 1
(1) Pantothenate => D-4'-Phosphopantothenate. ATP + Pantothenate <=> ADP + D-4'-Phosphopantothenate (R03018, EC 2.7.1.33). Catalysed by type III pantothenate kinase: coaX (L21SP5_01663).
(2) D-4'-Phosphopantothenate => (R)-4'-Phosphopantothenoyl-L-cysteine. CTP + D-4'-Phosphopantothenate + L-Cysteine <=> CMP + Diphosphate + (R)-4'-Phosphopantothenoyl-L-cysteine (R04231, EC 6.3.2.5). Catalysed by phosphopantothenoylcysteine decarboxylase / phosphopantothenate---cysteine ligase: coaBC (L21SP5_03098).
(3) (R)-4'-Phosphopantothenoyl-L-cysteine => Pantetheine 4'-phosphate. (R)-4'-Phosphopantothenoyl-L-cysteine <=> Pantetheine 4'-phosphate + CO2 (R03269, EC 4.1.1.36). Catalysed by phosphopantothenoylcysteine decarboxylase / phosphopantothenate---cysteine ligase: coaBC.
(4) Pantetheine 4'-phosphate <=> Dephospho-CoA. ATP + Pantetheine 4'-phosphate <=> Diphosphate + Dephospho-CoA (R03035, EC 2.7.7.3). Catalysed by pantetheine-phosphate adenylyltransferase: coaD (L21SP5_02520).
(5) Dephospho-CoA => CoA. ATP + Dephospho-CoA <=> ADP + CoA (R00130, EC 2.7.1.24). Catalysed by dephospho-CoA kinase: coaE (L21SP5_03876).

## Reaction sequence 2 (genes listed for only part of it)
(1) L-Valine <=> 3-Methyl-2-oxobutanoic acid. L-Valine + 2-Oxoglutarate <=> 3-Methyl-2-oxobutanoic acid + L-Glutamate (R01214, EC 2.6.1.42). Catalysed by branched-chain amino acid aminotransferase: ilvE (L21SP5_01907), dat (L21SP5_03944), pabC (L21SP5_01026).
(2) 3-Methyl-2-oxobutanoic acid => 2-Dehydropantoate. 5,10-Methylenetetrahydrofolate + 3-Methyl-2-oxobutanoic acid + H2O <=> Tetrahydrofolate + 2-Dehydropantoate (R01226, EC 2.1.2.11). Catalysed by 3-methyl-2-oxobutanoate hydroxymethyltransferase: panB (L21SP5_00718).
(3) 2-Dehydropantoate <=> (R)-Pantoate. Reaction R02472. No gene is listed for this step.
(4) New starting compound: L-Aspartate => beta-Alanine. L-Aspartate <=> beta-Alanine + CO2 (R00489, EC 4.1.1.11). Catalysed by aspartate 1-decarboxylase: panD (L21SP5_02369).
(5) (R)-Pantoate + beta-Alanine => Pantothenate. ATP + (R)-Pantoate + beta-Alanine <=> AMP + Diphosphate + Pantothenate (R02473, EC 6.3.2.1). Catalysed by pantoate--beta-alanine ligase: panC (L21SP5_02370).

## Further reactions
3-Aminopropanal => beta-Alanine. 3-Aminopropanal + NAD+ + H2O <=> beta-Alanine + NADH + H+ (R00904, EC 1.2.1.3). Catalysed by aldehyde dehydrogenase (NAD+): alkH (L21SP5_00048).
CoA + Apo-[acyl-carrier protein] => Acyl-carrier protein + Adenosine 3',5'-bisphosphate. CoA + Apo-[acyl-carrier protein] <=> Adenosine 3',5'-bisphosphate + Acyl-carrier protein (R01625, EC 2.7.8.-). Catalysed by 4'-phosphopantetheinyl transferase: L21SP5_03244.
Acyl-carrier protein => Pantetheine 4'-phosphate + Apo-[acyl-carrier protein]. Acyl-carrier protein + H2O <=> Pantetheine 4'-phosphate + Apo-[acyl-carrier protein] (R01623, EC 3.1.4.14). Catalysed by acyl carrier protein phosphodiesterase: acpH (L21SP5_01182).
5,6-Dihydrouracil => 3-Ureidopropionate. 5,6-Dihydrouracil + H2O <=> 3-Ureidopropionate (R02269, EC 3.5.2.2). Catalysed by dihydropyrimidinase: L21SP5_02727.
Pantetheine => Pantetheine 4'-phosphate. ATP + Pantetheine <=> ADP + Pantetheine 4'-phosphate (R02971, EC 2.7.1.33). Catalysed by type III pantothenate kinase: coaX.
N-((R)-Pantothenoyl)-L-cysteine => (R)-4'-Phosphopantothenoyl-L-cysteine. ATP + N-((R)-Pantothenoyl)-L-cysteine <=> ADP + (R)-4'-Phosphopantothenoyl-L-cysteine (R04391, EC 2.7.1.33). Catalysed by type III pantothenate kinase: coaX.

Name of this pathway: Pantothenate and CoA biosynthesis - Salinivirga cyanobacteriivorans
KEGG pathway blq00770
Class: Metabolism > Metabolism of cofactors and vitamins

## Modules complete in this genome
Coenzyme A biosynthesis, pantothenate => CoA (M00120)
